Target: Slc4a1
Organism: Rattus norvegicus (translated from human by orthology)
Evidence: text mining, prediction, high-throughput screens or automatic expansion of pathway diagrams; not curated as such by hand
Identifier: A0A0G2K8D8

Text-mined or predicted regulation:
- A6J4J4 acts on Slc4a1 [NetworKIN; PMID 17570479]
- Csnk1d (Casein kinase I isoform delta) acts on Slc4a1 [NetworKIN; PMID 17570479]
- Lck acts on Slc4a1 [NetworKIN; PMID 17570479]
- Prkdc acts on Slc4a1 [NetworKIN; PMID 17570479]
- Klf1 induces transcription of Slc4a1 [ARACNe-GTEx, GEREDB, ReMap, DoRothEA confidence C; PMID 16728274]
- Thra (Thyroid hormone receptor alpha) represses transcription of Slc4a1 [GEREDB; PMID 2830979]
- Zfp362 induces transcription of Slc4a1 [ExTRI; PMID 12832463]
- Transcription factors without a cited paper, each regulates transcription of Slc4a1: A0A8I5ZMQ8, A6IXY6, A6JIQ4, A6K2T4, A6K7B1, A6KID6, Bhlhe40, Cebpb, E2f6, Ep300, Fosl2, Hnf4g, Jun, Jund, Maff, Myc, Rad21, Rxra, Sp1, Taf1, Usf2 [ENCODE-distal]; A6IHU9, Egr1, Esr1, Ets1, Fos, Zfp263 [PAZAR, DoRothEA confidence D]; Adnp, Irf9 [ReMap, DoRothEA confidence D]; Foxa1, Hnf4a [ENCODE-distal, PAZAR, DoRothEA confidence D]; Gata1, Gata2, Tal1 [ENCODE-proximal]